Clusters of the STRING functional association network
Organism: Oryza nivara

Mixed, incl. Chitinase-like, and Fascin: A0A0E0G5D8, A0A0E0GEC7, A0A0E0GNE4, A0A0E0H3Z2, A0A0E0HN71, A0A0E0I6U5, A0A0E0I778, A0A0E0I9E8, A0A0E0IN32, A0A0E0IRB9, A0A0E0IS40, A0A0E0IS42, A0A0E0IUB4, A0A0E0IUC0, A0A0E0IWY1
Mixed, incl. Chitinase-like, and Fascin: A0A0E0G5D8, A0A0E0H3Z2, A0A0E0I778, A0A0E0I9E8, A0A0E0IN32, A0A0E0IRB9, A0A0E0IS40
Mixed, incl. Chitinase-like, and Spermatogenesis: A0A0E0GNE4, A0A0E0HN71, A0A0E0I6U5, A0A0E0IS42, A0A0E0IUB4, A0A0E0IWY1
Mixed, incl. Ribonuclease T2 activity, and WW domain superfamily: A0A0E0FFH7, A0A0E0FYS1, A0A0E0GHV6, A0A0E0HC37, A0A0E0IBT1
Mixed, incl. N-terminal C2 in EEIG1 and EHBP1 proteins, and BTB/POZ domain-containing protein: A0A0E0FFA3, A0A0E0FK07, A0A0E0GT23, A0A0E0HLL2, A0A0E0IW10
Mixed, incl. Bet v I/Major latex protein, and Kiwellin-like: A0A0E0FSW4, A0A0E0G2Z9, A0A0E0H103, A0A0E0H1D5, A0A0E0H458, A0A0E0I3V7, A0A0E0IUC1
Mixed, incl. Gag-polypeptide of LTR copia-type, and PAN domain: A0A0E0FMM5, A0A0E0I137, A0A0E0I284, A0A0E0IQH8, A0A0E0IXT5
Mostly uncharacterized, incl. WD repeat-containing protein 86-like, and Methyl-CpG-binding domain-containing protein 13-like: A0A0E0FIK7, A0A0E0FS48, A0A0E0FV61, A0A0E0FXL1, A0A0E0G9R9, A0A0E0GGV3, A0A0E0GHK6, A0A0E0GLW3, A0A0E0GYE1, A0A0E0H1V6, A0A0E0HBH3, A0A0E0HD57, A0A0E0HEN4, A0A0E0HEN6, A0A0E0HFA7, A0A0E0HL70, A0A0E0HMM8, A0A0E0HMU6, A0A0E0HPT4, A0A0E0HV87, A0A0E0I2D3, A0A0E0I7A1, A0A0E0IEI5, A0A0E0INI9, A0A0E0IUU0, A0A0E0J234
Mostly uncharacterized, incl. Methyl-CpG-binding domain-containing protein 13-like, and Polysaccharide biosynthesis: A0A0E0FIK7, A0A0E0FS48, A0A0E0FV61, A0A0E0FXL1, A0A0E0G9R9, A0A0E0GLW3, A0A0E0GYE1, A0A0E0H1V6, A0A0E0HBH3, A0A0E0HD57, A0A0E0HFA7, A0A0E0HL70, A0A0E0HMM8, A0A0E0HMU6, A0A0E0HPT4, A0A0E0HV87, A0A0E0I2D3, A0A0E0I7A1, A0A0E0IEI5, A0A0E0IUU0
Mostly uncharacterized, incl. Polysaccharide biosynthesis, and Protein of unknown function DUF688: A0A0E0FIK7, A0A0E0FV61, A0A0E0FXL1, A0A0E0H1V6, A0A0E0HBH3, A0A0E0HFA7, A0A0E0HMM8, A0A0E0HMU6, A0A0E0HV87, A0A0E0I2D3, A0A0E0I7A1, A0A0E0IEI5
Mixed, incl. Polysaccharide biosynthesis, and Protein of unknown function DUF688: A0A0E0FV61, A0A0E0FXL1, A0A0E0H1V6, A0A0E0HBH3, A0A0E0HFA7, A0A0E0HV87, A0A0E0I7A1
Mixed, incl. Protein TRACHEARY ELEMENT DIFFERENTIATION-RELATED 6/7, and Plastocyanin-like domain: A0A0E0GAA1, A0A0E0I6E1, A0A0E0INI1, A0A0E0JA04, A0A0E0JBC7
Mostly uncharacterized, incl. Zinc finger protein 3-like, and PAN domain: A0A0E0FQR6, A0A0E0FQR8, A0A0E0FWN1, A0A0E0G1W6, A0A0E0GJG5, A0A0E0H558, A0A0E0HRX3, A0A0E0HUX7, A0A0E0HX58, A0A0E0I194, A0A0E0J2D3, A0A0E0J4R3
Mixed, incl. PAN domain, and NT-type C2 domain: A0A0E0FQR6, A0A0E0FQR8, A0A0E0H558, A0A0E0HX58, A0A0E0J4R3
Mostly uncharacterized, incl. Protein-tyrosine phosphatase, and SUZ domain: A0A0E0FEX4, A0A0E0FZH5, A0A0E0G7R6, A0A0E0GJN8, A0A0E0GPX8, A0A0E0GZV7, A0A0E0H4N7, A0A0E0H599, A0A0E0HQ00, A0A0E0HRE7, A0A0E0I5I0, A0A0E0IGU1, A0A0E0ITR5, A0A0E0IXG9, A0A0E0IYZ5, A0A0E0J6U2, A0A0E0JAL9, A0A0E0JB98
Mixed, incl. Protein-tyrosine phosphatase, and Long-chain-alcohol oxidase activity: A0A0E0G7R6, A0A0E0GJN8, A0A0E0GPX8, A0A0E0GZV7, A0A0E0H4N7, A0A0E0HQ00, A0A0E0HRE7, A0A0E0ITR5, A0A0E0IXG9, A0A0E0IYZ5, A0A0E0J6U2, A0A0E0JAL9, A0A0E0JB98
Mixed, incl. Long-chain-alcohol oxidase activity, and Complex 1 LYR protein domain: A0A0E0GJN8, A0A0E0H4N7, A0A0E0HRE7, A0A0E0ITR5, A0A0E0IXG9, A0A0E0JB98
Mixed, incl. STAR protein, homodimerisation region, and Malectin-like domain: A0A0E0FUQ9, A0A0E0FUZ3, A0A0E0FWQ6, A0A0E0HBF4, A0A0E0IGG9, A0A0E0IUS9, A0A0E0IV75
Mixed, incl. Transposase-like protein DAYSLEEPER, and ERI-1-like, DEDDh 3-5 exonuclease domain: A0A0E0FK60, A0A0E0H3R9, A0A0E0HT13, A0A0E0IFU2, A0A0E0IZS5
Mixed, incl. G0 and Early G1, and Acid phosphatase, class B-like: A0A0E0FHG0, A0A0E0FHJ3, A0A0E0FIY6, A0A0E0FMF9, A0A0E0FPZ6, A0A0E0FR66, A0A0E0FTG7, A0A0E0FUS1, A0A0E0FVC2, A0A0E0FVS5, A0A0E0GCH7, A0A0E0GGX6, A0A0E0GQW7, A0A0E0GQX4, A0A0E0GSZ5, A0A0E0GUC1, A0A0E0GXQ4, A0A0E0H0K4, A0A0E0H2J7, A0A0E0H5A6, A0A0E0H7Q7, A0A0E0H7T6, A0A0E0H8S7, A0A0E0H9J7, A0A0E0HAL5, A0A0E0HAM0, A0A0E0HAM7, A0A0E0HFF6, A0A0E0HFJ5, A0A0E0HFR0, A0A0E0HG72, A0A0E0HGR7, A0A0E0HKP0, A0A0E0HLJ2, A0A0E0HLJ5, A0A0E0HPW7, A0A0E0HQ88, A0A0E0HSI9, A0A0E0HUK8, A0A0E0HXA9, A0A0E0HY67, A0A0E0I2C2, A0A0E0I3R8, A0A0E0I4E1, A0A0E0I5E6, A0A0E0I6P2, A0A0E0IAR4, A0A0E0IB02, A0A0E0IF60, A0A0E0ILL5, A0A0E0IN17, A0A0E0IQE2, A0A0E0IQK1, A0A0E0IVV4, A0A0E0J3C3, A0A0E0J5W0, A0A0E0J7U4, A0A0E0J931, A0A0E0JC54, A0A0E0JC56
Mixed, incl. G0 and Early G1, and Acid phosphatase, class B-like: A0A0E0FHG0, A0A0E0FHJ3, A0A0E0FIY6, A0A0E0FMF9, A0A0E0FR66, A0A0E0FTG7, A0A0E0FUS1, A0A0E0FVC2, A0A0E0FVS5, A0A0E0GGX6, A0A0E0GQW7, A0A0E0GQX4, A0A0E0GXQ4, A0A0E0H0K4, A0A0E0H5A6, A0A0E0H7Q7, A0A0E0H7T6, A0A0E0H9J7, A0A0E0HAL5, A0A0E0HAM0, A0A0E0HAM7, A0A0E0HFF6, A0A0E0HFJ5, A0A0E0HFR0, A0A0E0HG72, A0A0E0HGR7, A0A0E0HKP0, A0A0E0HLJ2, A0A0E0HLJ5, A0A0E0HPW7, A0A0E0HQ88, A0A0E0HSI9, A0A0E0HUK8, A0A0E0HXA9, A0A0E0HY67, A0A0E0I2C2, A0A0E0I3R8, A0A0E0I5E6, A0A0E0I6P2, A0A0E0IAR4, A0A0E0IB02, A0A0E0IF60, A0A0E0ILL5, A0A0E0IN17, A0A0E0IQE2, A0A0E0IQK1, A0A0E0IVV4, A0A0E0J5W0, A0A0E0J7U4, A0A0E0J931, A0A0E0JC54, A0A0E0JC56
Mixed, incl. G0 and Early G1, and Acid phosphatase, class B-like: A0A0E0FHG0, A0A0E0FHJ3, A0A0E0FIY6, A0A0E0FMF9, A0A0E0FR66, A0A0E0FTG7, A0A0E0FVC2, A0A0E0GGX6, A0A0E0GQW7, A0A0E0GQX4, A0A0E0GXQ4, A0A0E0H0K4, A0A0E0H5A6, A0A0E0H7T6, A0A0E0H9J7, A0A0E0HAL5, A0A0E0HAM0, A0A0E0HAM7, A0A0E0HFF6, A0A0E0HFJ5, A0A0E0HFR0, A0A0E0HG72, A0A0E0HGR7, A0A0E0HKP0, A0A0E0HLJ5, A0A0E0HPW7, A0A0E0HQ88, A0A0E0HSI9, A0A0E0HXA9, A0A0E0HY67, A0A0E0I2C2, A0A0E0I3R8, A0A0E0I5E6, A0A0E0I6P2, A0A0E0IAR4, A0A0E0IB02, A0A0E0IF60, A0A0E0ILL5, A0A0E0IN17, A0A0E0IQE2, A0A0E0IQK1, A0A0E0IVV4, A0A0E0J5W0, A0A0E0J7U4, A0A0E0J931, A0A0E0JC54, A0A0E0JC56
Mixed, incl. G0 and Early G1, and Acid phosphatase, class B-like: A0A0E0FHG0, A0A0E0FHJ3, A0A0E0FIY6, A0A0E0FMF9, A0A0E0FR66, A0A0E0FTG7, A0A0E0FVC2, A0A0E0GGX6, A0A0E0GQW7, A0A0E0GQX4, A0A0E0GXQ4, A0A0E0H0K4, A0A0E0H5A6, A0A0E0H9J7, A0A0E0HAL5, A0A0E0HAM0, A0A0E0HAM7, A0A0E0HFF6, A0A0E0HFR0, A0A0E0HGR7, A0A0E0HKP0, A0A0E0HLJ5, A0A0E0HPW7, A0A0E0HQ88, A0A0E0HSI9, A0A0E0HXA9, A0A0E0I3R8, A0A0E0I5E6, A0A0E0I6P2, A0A0E0IAR4, A0A0E0IB02, A0A0E0IF60, A0A0E0ILL5, A0A0E0IN17, A0A0E0IQE2, A0A0E0IQK1, A0A0E0IVV4, A0A0E0J5W0, A0A0E0J7U4, A0A0E0J931, A0A0E0JC54, A0A0E0JC56
G0 and Early G1, and Acid phosphatase, class B-like: A0A0E0FHG0, A0A0E0FHJ3, A0A0E0FMF9, A0A0E0FR66, A0A0E0FTG7, A0A0E0FVC2, A0A0E0GGX6, A0A0E0GQW7, A0A0E0GQX4, A0A0E0GXQ4, A0A0E0H0K4, A0A0E0H5A6, A0A0E0H9J7, A0A0E0HAL5, A0A0E0HAM0, A0A0E0HAM7, A0A0E0HFR0, A0A0E0HGR7, A0A0E0HKP0, A0A0E0HLJ5, A0A0E0HPW7, A0A0E0HQ88, A0A0E0HSI9, A0A0E0HXA9, A0A0E0I5E6, A0A0E0I6P2, A0A0E0IAR4, A0A0E0IB02, A0A0E0IF60, A0A0E0ILL5, A0A0E0IN17, A0A0E0IQK1, A0A0E0IVV4, A0A0E0J5W0, A0A0E0J7U4, A0A0E0JC54, A0A0E0JC56
Mixed, incl. G0 and Early G1, and Retinoblastoma protein family: A0A0E0FHG0, A0A0E0FHJ3, A0A0E0FMF9, A0A0E0FR66, A0A0E0FTG7, A0A0E0FVC2, A0A0E0GGX6, A0A0E0GQW7, A0A0E0GQX4, A0A0E0GXQ4, A0A0E0H0K4, A0A0E0H5A6, A0A0E0H9J7, A0A0E0HAL5, A0A0E0HFR0, A0A0E0HGR7, A0A0E0HLJ5, A0A0E0HPW7, A0A0E0HQ88, A0A0E0HXA9, A0A0E0I5E6, A0A0E0I6P2, A0A0E0IAR4, A0A0E0IB02, A0A0E0IF60, A0A0E0IN17, A0A0E0IQK1, A0A0E0IVV4, A0A0E0J5W0, A0A0E0J7U4, A0A0E0JC54, A0A0E0JC56
G0 and Early G1, and Retinoblastoma protein family: A0A0E0FHG0, A0A0E0FHJ3, A0A0E0FMF9, A0A0E0FR66, A0A0E0FTG7, A0A0E0GGX6, A0A0E0GQX4, A0A0E0GXQ4, A0A0E0H0K4, A0A0E0H5A6, A0A0E0H9J7, A0A0E0HAL5, A0A0E0HGR7, A0A0E0HLJ5, A0A0E0HPW7, A0A0E0HQ88, A0A0E0HXA9, A0A0E0I5E6, A0A0E0IB02, A0A0E0IF60, A0A0E0IN17, A0A0E0IQK1, A0A0E0IVV4, A0A0E0J5W0, A0A0E0J7U4, A0A0E0JC54, A0A0E0JC56
G0 and Early G1, and Retinoblastoma protein family: A0A0E0FHJ3, A0A0E0FMF9, A0A0E0FR66, A0A0E0FTG7, A0A0E0GGX6, A0A0E0GQX4, A0A0E0GXQ4, A0A0E0H0K4, A0A0E0H9J7, A0A0E0HGR7, A0A0E0HPW7, A0A0E0HQ88, A0A0E0HXA9, A0A0E0IB02, A0A0E0IF60, A0A0E0IN17, A0A0E0IQK1, A0A0E0IVV4, A0A0E0J5W0, A0A0E0J7U4, A0A0E0JC54, A0A0E0JC56
G0 and Early G1, and Retinoblastoma protein family: A0A0E0FHJ3, A0A0E0FR66, A0A0E0FTG7, A0A0E0GGX6, A0A0E0GQX4, A0A0E0GXQ4, A0A0E0H0K4, A0A0E0H9J7, A0A0E0HGR7, A0A0E0HQ88, A0A0E0HXA9, A0A0E0IB02, A0A0E0IF60, A0A0E0IN17, A0A0E0IQK1, A0A0E0J5W0, A0A0E0J7U4
Mixed, incl. E2F-DP heterodimerization region, and DIRP domain: A0A0E0FHJ3, A0A0E0FR66, A0A0E0FTG7, A0A0E0GGX6, A0A0E0GQX4, A0A0E0H0K4, A0A0E0H9J7, A0A0E0IF60, A0A0E0IN17, A0A0E0IQK1, A0A0E0J5W0, A0A0E0J7U4
E2F-DP heterodimerization region, and DIRP domain: A0A0E0FR66, A0A0E0GQX4, A0A0E0IQK1, A0A0E0J5W0, A0A0E0J7U4
E2F-DP heterodimerization region, and DIRP domain: A0A0E0FHJ3, A0A0E0GGX6, A0A0E0H0K4, A0A0E0IF60, A0A0E0IN17
Mixed, incl. Cyclin A/B1/B2 associated events during G2/M transition, and Serine/threonine-specific protein phosphatase/bis(5-nucleosyl)-tetraphosphatase: A0A0E0FL82, A0A0E0FM83, A0A0E0FNP1, A0A0E0FP66, A0A0E0FRJ7, A0A0E0FXY7, A0A0E0FZC0, A0A0E0G283, A0A0E0G360, A0A0E0G3P1, A0A0E0G3V6, A0A0E0G6Q8, A0A0E0GEY9, A0A0E0GHB5, A0A0E0GKE5, A0A0E0GQM7, A0A0E0GR06, A0A0E0GU41, A0A0E0GV72, A0A0E0GZZ1, A0A0E0H0D8, A0A0E0H0V0, A0A0E0H1A6, A0A0E0H295, A0A0E0H648, A0A0E0H9A1, A0A0E0H9F8, A0A0E0HC63, A0A0E0HD40, A0A0E0HGH6, A0A0E0HJX0, A0A0E0HKP3, A0A0E0HLK6, A0A0E0HMT1, A0A0E0HPB2, A0A0E0HPD1, A0A0E0HSL2, A0A0E0HST6, A0A0E0I6Q9, A0A0E0IAA2, A0A0E0ICX2, A0A0E0IGS1, A0A0E0IHF6, A0A0E0ILR4, A0A0E0IN34, A0A0E0IRR3, A0A0E0IRY9, A0A0E0ITZ1, A0A0E0IY83, A0A0E0J036, A0A0E0J0V8, A0A0E0J4K6, A0A0E0J6F1, A0A0E0JBS0, A0A0E0JCK1
Mixed, incl. WD repeat-containing protein DCAF7-like, and Peptidyl-threonine modification: A0A0E0FVK8, A0A0E0G631, A0A0E0G7J2, A0A0E0GBS8, A0A0E0GSY4, A0A0E0GXX6, A0A0E0H5J8, A0A0E0I4H0, A0A0E0IKE5, A0A0E0ILN9, A0A0E0JBJ5
WD repeat-containing protein DCAF7-like, and Peptidyl-threonine modification: A0A0E0G7J2, A0A0E0GBS8, A0A0E0GSY4, A0A0E0GXX6, A0A0E0H5J8, A0A0E0JBJ5
Mixed, incl. Cyclin A/B1/B2 associated events during G2/M transition, and Serine/threonine-specific protein phosphatase/bis(5-nucleosyl)-tetraphosphatase: A0A0E0FL82, A0A0E0FM83, A0A0E0FNP1, A0A0E0FP66, A0A0E0FRJ7, A0A0E0FXY7, A0A0E0FZC0, A0A0E0G283, A0A0E0G360, A0A0E0G3P1, A0A0E0G3V6, A0A0E0G6Q8, A0A0E0GEY9, A0A0E0GHB5, A0A0E0GKE5, A0A0E0GQM7, A0A0E0GR06, A0A0E0GU41, A0A0E0GV72, A0A0E0H0D8, A0A0E0H0V0, A0A0E0H1A6, A0A0E0H648, A0A0E0H9A1, A0A0E0H9F8, A0A0E0HC63, A0A0E0HD40, A0A0E0HGH6, A0A0E0HKP3, A0A0E0HLK6, A0A0E0HMT1, A0A0E0HPB2, A0A0E0HPD1, A0A0E0HSL2, A0A0E0HST6, A0A0E0IAA2, A0A0E0ICX2, A0A0E0IGS1, A0A0E0IHF6, A0A0E0IN34, A0A0E0IRR3, A0A0E0IRY9, A0A0E0ITZ1, A0A0E0IY83, A0A0E0J0V8, A0A0E0J6F1, A0A0E0JBS0, A0A0E0JCK1
Cyclin A/B1/B2 associated events during G2/M transition, and Serine/threonine-specific protein phosphatase/bis(5-nucleosyl)-tetraphosphatase: A0A0E0FL82, A0A0E0FM83, A0A0E0FNP1, A0A0E0FP66, A0A0E0FRJ7, A0A0E0FZC0, A0A0E0G360, A0A0E0G3P1, A0A0E0G3V6, A0A0E0G6Q8, A0A0E0GEY9, A0A0E0GHB5, A0A0E0GKE5, A0A0E0GQM7, A0A0E0GU41, A0A0E0GV72, A0A0E0H1A6, A0A0E0H648, A0A0E0H9A1, A0A0E0H9F8, A0A0E0HD40, A0A0E0HGH6, A0A0E0HKP3, A0A0E0HLK6, A0A0E0HMT1, A0A0E0HPB2, A0A0E0HPD1, A0A0E0HSL2, A0A0E0HST6, A0A0E0IGS1, A0A0E0IHF6, A0A0E0IN34, A0A0E0IRR3, A0A0E0IRY9, A0A0E0ITZ1, A0A0E0IY83, A0A0E0J6F1
Cyclin A/B1/B2 associated events during G2/M transition, and Magnesium-dependent protein serine/threonine phosphatase complex: A0A0E0FL82, A0A0E0FM83, A0A0E0FP66, A0A0E0FZC0, A0A0E0G360, A0A0E0G3P1, A0A0E0G3V6, A0A0E0G6Q8, A0A0E0GHB5, A0A0E0GKE5, A0A0E0GV72, A0A0E0H1A6, A0A0E0H9A1, A0A0E0H9F8, A0A0E0HD40, A0A0E0HGH6, A0A0E0HKP3, A0A0E0HLK6, A0A0E0HMT1, A0A0E0HPB2, A0A0E0HPD1, A0A0E0HSL2, A0A0E0HST6, A0A0E0IGS1, A0A0E0IHF6, A0A0E0IN34, A0A0E0IRY9, A0A0E0ITZ1, A0A0E0IY83, A0A0E0J6F1
Mixed, incl. Gastrulation, and Phosphorelay response regulator activity: A0A0E0HEB4, A0A0E0I2P4, A0A0E0I987, A0A0E0IUR8, A0A0E0J544, A0A0E0J6G6
Cyclin A/B1/B2 associated events during G2/M transition, and Protein phosphatase 4 complex: A0A0E0FL82, A0A0E0FM83, A0A0E0FP66, A0A0E0G360, A0A0E0G3P1, A0A0E0GHB5, A0A0E0GV72, A0A0E0H1A6, A0A0E0H9A1, A0A0E0H9F8, A0A0E0HD40, A0A0E0HKP3, A0A0E0HMT1, A0A0E0HPB2, A0A0E0HPD1, A0A0E0HSL2, A0A0E0HST6, A0A0E0IGS1, A0A0E0IHF6, A0A0E0IN34, A0A0E0IRY9, A0A0E0ITZ1, A0A0E0IY83, A0A0E0J6F1
Mixed, incl. Transcription termination factor, mitochondrial/chloroplastic, and Ion influx/efflux at host-pathogen interface: A0A0E0FHI1, A0A0E0FK42, A0A0E0FLM0, A0A0E0FNM2, A0A0E0FSG1, A0A0E0FTE1, A0A0E0FZN6, A0A0E0G2Z7, A0A0E0G306, A0A0E0G600, A0A0E0G7N9, A0A0E0G8R6, A0A0E0G9H8, A0A0E0GGL1, A0A0E0GMZ4, A0A0E0GNF0, A0A0E0GVM7, A0A0E0GVW8, A0A0E0GWB2, A0A0E0H1Q6, A0A0E0H3I5, A0A0E0H449, A0A0E0H460, A0A0E0H9H4, A0A0E0HAI4, A0A0E0HL54, A0A0E0HL63, A0A0E0HMB8, A0A0E0HMC1, A0A0E0HMW9, A0A0E0HMX4, A0A0E0HPV0, A0A0E0HU60, A0A0E0HUU3, A0A0E0HWV4, A0A0E0HZL8, A0A0E0I5Y1, A0A0E0IA02, A0A0E0ICR0, A0A0E0IG19, A0A0E0IID2, A0A0E0IJI4, A0A0E0IN54, A0A0E0IPV3, A0A0E0IT70, A0A0E0IUW4, A0A0E0IZE0, A0A0E0IZE3, A0A0E0J086, A0A0E0J350, A0A0E0J4H2, A0A0E0J7F3, A0A0E0JA69, A0A0E0JBK2, rpl32, rpl33-2
